Organism: Brassica napus
Source: MapMan bin assignment (PLAZA 5.0)

Genes assigned to this bin (4):
A04p28640, A05p08460, C04p10550, C04p65960

MapMan bin: Amino acid metabolism > biosynthesis > glutamate family > glutamate-derived amino acids > ornithine > N2-acetylornithine:glutamate acetyltransferase
Identifier: 4.1.1.1.1.5
Parent bin: Amino acid metabolism > biosynthesis > glutamate family > glutamate-derived amino acids > ornithine
